L-histidine biosynthesis in Alkalicella caledoniensis

Class: Amino-acid biosynthesis. Proteins placed by automatic annotation (unreviewed entries).

Sub-pathway: L-histidine from 5-phospho-alpha-D-ribose 1-diphosphate
Step 8 of 9: histidinol-phosphatase (EC 3.1.3.15). Genes: HYG86_12700 (A0A7G9WA55)
  L-histidinol phosphate + H2O = L-histidinol + phosphate [RHEA:14465]
